Pathway: beta-Lactam resistance - Kitasatospora sp. MMS16-BH015
KEGG pathway kit01501
Organism: Kitasatospora sp. MMS16-BH015 (Prokaryotes > Bacteria > Actinomycetota > Kitasatospora)
Derived from the reference map by orthology, which does not show that the pathway is active here.
Only part of this genome's gene assignments is listed here.
Class: Human Diseases > Drug resistance: antimicrobial

The beta-lactam antibiotics are the most widely used group of antibiotics, which exert their effect by interfering with the structural crosslinking of peptidoglycans in bacterial cell walls. Over the past decades, a rapid increase in the number of beta-lactam-resistant clinical isolates is observed. Bacterial resistance to beta-lactam antibiotics can be achieved by any of the following strategies: producing inactivating enzymes called beta-lactamases, altering the beta-lactam targets of penicillin-binding proteins (PBPs), reducing transport of beta-lactams into the periplasmic space via changes in porins, and using the mechanisms for exclusion of beta-lactams by way of efflux pumps. Resistance may result from intrinsic properties of organisms, through gene mutations, and through plasmid- and transposon-specified genes.

## Interactions and regulation (reference wiring, genes placed by orthology)
CFP65_6391 [penP]/CFP65_6684 [penP] inhibits beta-Lactam antibiotics.
beta-Lactam antibiotics inhibits CFP65_2376 [mrdA] and CFP65_1860 [ftsI].
beta-Lactam antibiotics indirectly activates CFP65_0688 [oppA] group (CFP65_0688 [oppA], CFP65_4772 [oppA], CFP65_4777 [oppA], CFP65_0687 [oppB], CFP65_4773 [oppB], CFP65_4778 [oppB], CFP65_4774 [oppC], CFP65_4779 [oppC], CFP65_0685 [oppD], CFP65_4775 [oppD], CFP65_4780 [oppD], CFP65_0684 [oppF], CFP65_4776 [oppF], CFP65_4781 [oppF]).
beta-Lactam antibiotics activates CFP65_6008 [blaR1]/CFP65_6647 [blaR1].
CFP65_0688 [oppA] group indirectly activates CFP65_1915 [nagZ]/CFP65_4902 [nagZ].

## Genes
CFP65_1915: beta-N-acetylhexosaminidase [K01207; EC 3.2.1.52]
CFP65_4902: sugar hydrolase [K01207; EC 3.2.1.52]
CFP65_6008: hypothetical protein [K02172]
CFP65_6647: membrane protein [K02172]
CFP65_1860: cell division protein [K03587; EC 3.4.16.4]
CFP65_2376: penicillin-binding protein [K05515; EC 3.4.16.4]
CFP65_0684: Putative Oligopeptide transport ATP-binding protein AppF [K10823]
CFP65_4776: Putative peptide ABC transporter ATP-binding protein [K10823]
CFP65_4781: ABC transporter ATP-binding protein [K10823]
CFP65_0688: peptide ABC transporter substrate-binding protein [K15580]
CFP65_4772: Peptide ABC transporter substrate-binding protein [K15580]
CFP65_4777: peptide ABC transporter substrate-binding protein [K15580]
CFP65_0687: Dipeptide transport system permease DppB [K15581]
CFP65_4773: Putative peptide ABC transporter permease protein [K15581]
CFP65_4778: ABC transporter permease [K15581]
CFP65_4774: Peptide ABC transporter permease [K15582]
CFP65_4779: peptide ABC transporter permease [K15582]
CFP65_0685: Peptide ABC transporter ATP-binding protein [K15583]
CFP65_4775: Peptide ABC transporter ATP-binding protein [K15583]
CFP65_4780: methionine ABC transporter ATP-binding protein [K15583]
CFP65_6391: hypothetical protein [K17836; EC 3.5.2.6]
CFP65_6684: Class A beta-lactamase [K17836; EC 3.5.2.6]
